Organism: Shewanella pealeana ATCC 700345. Proteins placed by automatic annotation (unreviewed entries).

Member: aldose 1-epimerase (EC 5.1.3.3). Genes: Spea_0576 (A8H017)
  alpha-D-glucose = beta-D-glucose [RHEA:10264]

Pathway: hexose metabolism (carbohydrate metabolism) in Shewanella pealeana ATCC 700345.
